A KEGG organism pathway
Organism: Macaca thibetana thibetana (Pere David's macaque) (Eukaryotes > Animals > Mammals > Primates)
Derived from the reference map by orthology, which does not show that the pathway is active here.

## Genes
  CCR5 (126948585): C-C chemokine receptor type 5 [K04180]
  CXCR4 (126932241): C-X-C chemokine receptor type 4 isoform X1 [K04189]
  CD4 (126930442): T-cell surface glycoprotein CD4 [K06454]
  126942681: CD209 antigen isoform X1 [K06563]
  126942752: CD209 antigen-like protein 2 isoform X1 [K06563]

This pathway is Virion - Human immunodeficiency virus - Macaca thibetana thibetana (Pere David's macaque).
KEGG pathway mthb03260
Class: Genetic Information Processing > Information processing in viruses
